Nucleotide Salvage Pathway in Moraxella osloensis CCUG 350
Subsystem of EMBL GEMs Moraxella osloensis CCUG 350, a genome-scale metabolic model of Moraxella osloensis CCUG 350. It holds 74 reactions and 50 genes.
The model file names no subsystems; reactions are grouped by the subsystem or pathway that their identifiers have in BiGG, VMH, KEGG or MetaCyc, so a group may be only a fragment of its pathway.

1. 2',3'-cyclic-nucleotide phosphodiesterase (UMP) (periplasm), EC 3.1.4.16
   2',3'-Cyclic UMP + H2O -> 3'-UMP + H+  (periplasm)
   Genes: AXE82_RS06375 [WP_082741430_1]

2. 3'-nucleotidase (UMP) (periplasm), EC 3.1.3.6
   3'-UMP + H2O -> Phosphate + Uridine  (periplasm)
   Genes: AXE82_RS06375 [WP_082741430_1]

3. 2',3'-cyclic-nucleotide phosphodiesterase (CMP) (periplasm), EC 3.1.4.16
   2',3'-Cyclic CMP + H2O -> 3'-cmp + H+  (periplasm)
   Genes: AXE82_RS06375 [WP_082741430_1]

4. 3'-nucleotidase (CMP) (periplasm), EC 3.1.3.6
   3'-cmp + H2O -> Cytidine + Phosphate  (periplasm)
   Genes: AXE82_RS06375 [WP_082741430_1]

5. 2',3'-cyclic-nucleotide phosphodiesterase (AMP) (periplasm), EC 3.1.4.16
   2',3'-Cyclic AMP + H2O -> 3'-AMP + H+  (periplasm)
   Genes: AXE82_RS06375 [WP_082741430_1]

6. 3'-nucleotidase (AMP) (periplasm), EC 3.1.3.6
   3'-AMP + H2O -> Adenosine + Phosphate  (periplasm)
   Genes: AXE82_RS06375 [WP_082741430_1]

7. 2',3'-cyclic-nucleotide phosphodiesterase (GMP) (periplasm), EC 3.1.4.16
   2',3'-Cyclic GMP + H2O -> 3'-GMP + H+  (periplasm)
   Genes: AXE82_RS06375 [WP_082741430_1]

8. 3'-nucleotidase (GMP) (periplasm), EC 3.1.3.6
   3'-GMP + H2O -> Guanosine + Phosphate  (periplasm)
   Genes: AXE82_RS06375 [WP_082741430_1]

9. Adenylate kinase, EC 2.7.4.3
   AMP + ATP <-> 2 ADP  (cytosol)
   Genes: adk [WP_062330863_1]

10. Adentylate kinase (GTP), EC 2.7.4.4
   AMP + GTP <-> ADP + GDP  (cytosol)
   Genes: adk [WP_062330863_1]

11. Adenylate cyclase, EC 4.6.1.1
   ATP -> CAMP + Diphosphate  (cytosol)
   Genes: AXE82_RS02620 [WP_062334712_1]

12. 3',5'-cyclic-nucleotide phosphodiesterase, EC 3.1.4.53
   CAMP + H2O -> AMP + H+  (cytosol)
   Genes: AXE82_RS05040 [WP_062332130_1] or AXE82_RS06965 [WP_062332977_1]

13. Adenosine kinase, EC 2.7.1.74
   Adenosine + ATP -> ADP + AMP + H+  (cytosol)
   Genes: adk [WP_062330863_1] or AXE82_RS07665 [WP_062333257_1]

14. Adenine phosphoribosyltransferase, EC 2.4.2.8
   Adenine + 5-Phospho-alpha-D-ribose 1-diphosphate -> AMP + Diphosphate  (cytosol)
   Genes: AXE82_RS01260 [WP_062330469_1]

15. Ap4A synthetase, EC 2.7.7
   2 ATP + H+ -> P1,P4-Bis(5'-adenosyl) tetraphosphate + Diphosphate  (cytosol)
   Genes: lysS [WP_062331169_1]

16. Ap4A hydrolase, EC 3.6.1.41
   P1,P4-Bis(5'-adenosyl) tetraphosphate + H2O -> 2 ADP + 2 H+  (cytosol)
   Genes: AXE82_RS10220 [WP_062334378_1]

17. ATP amine hydrolysis (spontaneous), EC 3.5.4.18
   ATP + H+ + H2O -> ITP + Ammonium  (cytosol)
   Genes: none (spontaneous)

18. Adentylate kinase (ITP)
   AMP + ITP <-> ADP + IDP  (cytosol)
   Genes: adk [WP_062330863_1]

19. Nucleoside-triphosphatase (ITP), EC 3.6.1.5
   H2O + ITP -> H+ + IDP + Phosphate  (cytosol)
   Genes: rsgA [WP_062331160_1]

20. Nucleoside triphosphate pyrophosphorylase (itp), EC 3.6.1.8
   H2O + ITP -> H+ + IMP + Diphosphate  (cytosol)
   Genes: rdgB [WP_062332644_1] or mazG [WP_062333215_1]

21. Cytosine deaminase, EC 3.5.4.1
   Cytosine + H+ + H2O -> Ammonium + Uracil  (cytosol)
   Genes: tadA [WP_062331090_1]

22. Pyrimidine oxygenase
   H+ + NADH + O2 + Uracil -> NAD+ + Ureidoacrylate peracid  (cytosol)
   Genes: rutF [WP_060994625_1] and rutA [WP_060994628_1]

23. Peroxyureidoacrylate hydrolase, EC 3.5.1.110
   H2O + Ureidoacrylate peracid -> Carbamate + H+ + Peroxyaminoacrylate  (cytosol)
   Genes: rutB [WP_060994627_1]

24. Carbamate deaminase, EC 4.2.1.104
   Carbamate + 2 H+ -> CO2 + Ammonium  (cytosol)
   Genes: none (spontaneous)

25. Peroxyaminoacrylate reductase
   NADH + Peroxyaminoacrylate -> 3-Aminoacrylate + H2O + NAD+  (cytosol)
   Genes: rutC [WP_060994626_1]

26. 3-aminoacrylate hydrolase, EC 3.5.1.-
   3-Aminoacrylate + H+ + H2O -> Malonate semialdehyde + Ammonium  (cytosol)
   Genes: rutD [WP_062335089_1]

27. Malonic semialdehyde reductase, EC 1.1.1.298
   H+ + Malonate semialdehyde + NADPH -> 3-Hydroxypropanoate + NADP+  (cytosol)
   Genes: AXE82_RS09500 [WP_062334068_1] or AXE82_RS11225 [WP_062335091_1]

28. Uracil phosphoribosyltransferase, EC 2.4.2.9
   5-Phospho-alpha-D-ribose 1-diphosphate + Uracil -> Diphosphate + UMP  (cytosol)
   Genes: upp [WP_062334748_1]

29. UMP kinase, EC 2.7.4.4
   ATP + UMP <-> ADP + UDP  (cytosol)
   Genes: pyrH [WP_062330269_1] or cmk [WP_062334392_1]

30. Cytidylate kinase (CMP), EC 2.7.4.25
   ATP + CMP <-> ADP + CDP  (cytosol)
   Genes: cmk [WP_062334392_1]

31. Nucleoside-diphosphate kinase (ATP:CDP), EC 2.7.4.6
   ATP + CDP <-> ADP + CTP  (cytosol)
   Genes: ndk [WP_050323952_1] or adk [WP_062330863_1]

32. Nucleoside-triphosphatase (CTP), EC 3.6.1.5
   CTP + H2O -> CDP + H+ + Phosphate  (cytosol)
   Genes: rsgA [WP_062331160_1]

33. Ribonucleoside-diphosphate reductase (CDP), EC 1.17.4.1
   CDP + Reduced thioredoxin -> DCDP + H2O + Oxidized thioredoxin  (cytosol)
   Genes: trxA [WP_062332170_1] or (nrdA [WP_007115677_1] and nrdB [WP_062331030_1]) or (nrdA [WP_007115677_1] and nrdB [WP_062331030_1] and trxA [WP_062332170_1])

34. Cytidylate kinase (dCMP), EC 2.7.4.25
   ATP + DCMP <-> ADP + DCDP  (cytosol)
   Genes: cmk [WP_062334392_1]

35. Nucleoside-diphosphate kinase (ATP:dCDP), EC 2.7.4.6
   ATP + DCDP <-> ADP + DCTP  (cytosol)
   Genes: ndk [WP_050323952_1] or adk [WP_062330863_1]

36. DCTP deaminase, EC 3.5.4.13
   DCTP + H+ + H2O -> DUTP + Ammonium  (cytosol)
   Genes: dcd [WP_062334610_1]

37. DUTP diphosphatase, EC 3.6.1.23
   DUTP + H2O -> DUMP + H+ + Diphosphate  (cytosol)
   Genes: mazG [WP_062333215_1] or dut [WP_062334233_1]

38. Thymidylate synthase, EC 2.1.1.45
   DUMP + 5,10-Methylenetetrahydrofolate -> 7,8-Dihydrofolate + DTMP  (cytosol)
   Genes: AXE82_RS05200 [WP_062332190_1] or AXE82_RS08180 [WP_062333501_1]

39. DTMP kinase, EC 2.7.4.9
   ATP + DTMP <-> ADP + DTDP  (cytosol)
   Genes: tmk [WP_062333687_1]

40. Nucleoside-diphosphate kinase (ATP:dTDP), EC 2.7.4.6
   ATP + DTDP <-> ADP + DTTP  (cytosol)
   Genes: ndk [WP_050323952_1] or adk [WP_062330863_1]

41. Nucleoside triphosphate pyrophosphorylase (dttp), EC 3.6.1.19
   DTTP + H2O -> DTMP + H+ + Diphosphate  (cytosol)
   Genes: mazG [WP_062333215_1]

42. Uridylate kinase (dUMP), EC 2.7.4.9
   ATP + DUMP <-> ADP + DUDP  (cytosol)
   Genes: pyrH [WP_062330269_1]

43. Nucleoside-diphosphate kinase (ATP:dUDP), EC 2.7.4.6
   ATP + DUDP <-> ADP + DUTP  (cytosol)
   Genes: ndk [WP_050323952_1] or adk [WP_062330863_1]

44. Nucleoside triphosphate pyrophosphorylase (dctp), EC 3.6.1.65
   DCTP + H2O -> DCMP + H+ + Diphosphate  (cytosol)
   Genes: mazG [WP_062333215_1] or AXE82_RS02735 [WP_062334716_1]

45. Nucleoside triphosphate pyrophosphorylase (ctp), EC 3.6.1.8
   CTP + H2O -> CMP + H+ + Diphosphate  (cytosol)
   Genes: mazG [WP_062333215_1] or AXE82_RS02735 [WP_062334716_1]

46. Diguanylate cyclase
   2 GTP -> 2 Diphosphate + Cyclic diguanosine monophosphate  (cytosol)
   Genes: AXE82_RS00025 [WP_062330069_1] or WP_062331115.1 or AXE82_RS03880 [WP_062331657_1] or AXE82_RS05915 [WP_062332497_1] or AXE82_RS08525 [WP_062333644_1] or AXE82_RS08530 [WP_062333647_1] or WP_062334838.1

47. GTP amine hydrolysis (spontaneous)
   GTP + H+ + H2O -> Ammonium + XTP  (cytosol)
   Genes: none (spontaneous)

48. Nucleoside triphosphate pyrophosphorylase (xtp), EC 3.6.1.66
   H2O + XTP -> H+ + Diphosphate + Xanthosine 5'-phosphate  (cytosol)
   Genes: rdgB [WP_062332644_1]

49. Guanylate cyclase, EC 4.6.1.2
   GTP -> 3',5'-Cyclic GMP + Diphosphate  (cytosol)
   Genes: AXE82_RS02620 [WP_062334712_1]

50. 3',5'-cyclic-nucleotide phosphodiesterase, EC 3.1.4.35
   3',5'-Cyclic GMP + H2O -> GMP + H+  (cytosol)
   Genes: AXE82_RS05040 [WP_062332130_1] or AXE82_RS06965 [WP_062332977_1]

51. Guanylate kinase (GMP:ATP), EC 2.7.4.8
   ATP + GMP <-> ADP + GDP  (cytosol)
   Genes: gmk [WP_062334573_1]

52. Hypoxanthine dehydrogenase, EC 1.17.1.4
   H2O + Hypoxanthine + NAD+ -> H+ + NADH + Xanthine  (cytosol)
   Genes: AXE82_RS06615 [WP_050325201_1] or AXE82_RS06600 [WP_062332799_1] or (xdhB [WP_062335074_1] and xdhA [WP_062335078_1])

53. Xanthine dehydrogenase, EC 1.17.1.4
   H2O + NAD+ + Xanthine -> H+ + NADH + Urate  (cytosol)
   Genes: AXE82_RS06615 [WP_050325201_1] or AXE82_RS06600 [WP_062332799_1] or (xdhB [WP_062335074_1] and xdhA [WP_062335078_1])

54. Hypoxanthine phosphoribosyltransferase (Hypoxanthine), EC 2.4.2.8
   Hypoxanthine + 5-Phospho-alpha-D-ribose 1-diphosphate -> IMP + Diphosphate  (cytosol)
   Genes: AXE82_RS01600 [WP_007115322_1]

55. Linear diguanylate phosphodiesterase
   H2O + 5-Phosphoguanylyl(3->5)guanosine -> 2 GMP + H+  (cytosol)

56. Nucleoside-diphosphate kinase (ATP:GDP), EC 2.7.4.6
   ATP + GDP <-> ADP + GTP  (cytosol)
   Genes: ndk [WP_050323952_1] or adk [WP_062330863_1]

57. Nucleoside-diphosphate kinase (ATP:UDP), EC 2.7.4.6
   ATP + UDP <-> ADP + UTP  (cytosol)
   Genes: ndk [WP_050323952_1] or adk [WP_062330863_1]

58. Nucleoside triphosphate pyrophosphorylase (utp), EC 3.6.1.8
   H2O + UTP -> H+ + Diphosphate + UMP  (cytosol)
   Genes: mazG [WP_062333215_1]

59. Nicotinate-nucleotide adenylyltransferase, EC 2.7.7.18
   ATP + H+ + Nicotinate D-ribonucleotide <-> Deamino-NAD+ + Diphosphate  (cytosol)
   Genes: AXE82_RS03780 [WP_062331609_1] or AXE82_RS05660 [WP_082741424_1]

60. Nucleoside-triphosphatase (GTP), EC 3.6.5.6
   GTP + H2O -> GDP + H+ + Phosphate  (cytosol)
   Genes: rsgA [WP_062331160_1]

61. Nucleoside triphosphate pyrophosphorylase (gtp), EC 3.6.1.8
   GTP + H2O -> GMP + H+ + Diphosphate  (cytosol)
   Genes: mazG [WP_062333215_1] or AXE82_RS02735 [WP_062334716_1]

62. Nucleoside triphosphate pyrophosphorylase (atp), EC 3.6.1.8
   ATP + H2O -> AMP + H+ + Diphosphate  (cytosol)
   Genes: mazG [WP_062333215_1]

63. Purine-nucleoside phosphorylase (Guanosine), EC 2.4.2.15
   Guanosine + Phosphate <-> Guanine + Alpha-D-Ribose 1-phosphate  (cytosol)

64. Guanine phosphoribosyltransferase, EC 2.4.2.8
   Guanine + 5-Phospho-alpha-D-ribose 1-diphosphate -> GMP + Diphosphate  (cytosol)
   Genes: AXE82_RS01600 [WP_007115322_1] or AXE82_RS01260 [WP_062330469_1]

65. Ribonucleoside-diphosphate reductase (ADP), EC 1.17.4.1
   ADP + Reduced thioredoxin -> DADP + H2O + Oxidized thioredoxin  (cytosol)
   Genes: trxA [WP_062332170_1] or (nrdA [WP_007115677_1] and nrdB [WP_062331030_1]) or (nrdA [WP_007115677_1] and nrdB [WP_062331030_1] and trxA [WP_062332170_1])

66. Deoxyadenylate kinase, EC 2.7.4.3
   ATP + DAMP <-> ADP + DADP  (cytosol)
   Genes: AXE82_RS01035 [WP_062330393_1] or adk [WP_062330863_1]

67. Nucleoside-diphosphate kinase (ATP:dADP), EC 2.7.4.6
   ATP + DADP <-> ADP + DATP  (cytosol)
   Genes: ndk [WP_050323952_1] or adk [WP_062330863_1]

68. Nucleoside triphosphate pyrophosphorylase (datp), EC 3.6.1.19
   DATP + H2O -> DAMP + H+ + Diphosphate  (cytosol)
   Genes: mazG [WP_062333215_1]

69. Ribonucleoside-diphosphate reductase (GDP), EC 1.17.4.1
   GDP + Reduced thioredoxin -> DGDP + H2O + Oxidized thioredoxin  (cytosol)
   Genes: trxA [WP_062332170_1] or (nrdA [WP_007115677_1] and nrdB [WP_062331030_1]) or (nrdA [WP_007115677_1] and nrdB [WP_062331030_1] and trxA [WP_062332170_1])

70. Deoxyguanylate kinase (dGMP:ATP), EC 2.7.4.8
   ATP + DGMP <-> ADP + DGDP  (cytosol)
   Genes: gmk [WP_062334573_1]

71. Nucleoside-diphosphate kinase (ATP:dGDP), EC 2.7.4.6
   ATP + DGDP <-> ADP + DGTP  (cytosol)
   Genes: ndk [WP_050323952_1] or adk [WP_062330863_1]

72. Nucleoside triphosphate pyrophosphorylase (dgtp), EC 3.6.1.19
   DGTP + H2O -> DGMP + H+ + Diphosphate  (cytosol)
   Genes: mazG [WP_062333215_1] or AXE82_RS02735 [WP_062334716_1]

73. Nucleoside triphosphate tripolyhydrolase, EC 3.1.5.1
   DGTP + H2O -> Deoxyguanosine + Inorganic triphosphate  (cytosol)
   Genes: AXE82_RS02210 [WP_062330881_1]

74. Ribonucleoside-diphosphate reductase (UDP), EC 1.17.4.1
   Reduced thioredoxin + UDP -> DUDP + H2O + Oxidized thioredoxin  (cytosol)
   Genes: trxA [WP_062332170_1] or (nrdA [WP_007115677_1] and nrdB [WP_062331030_1]) or (nrdA [WP_007115677_1] and nrdB [WP_062331030_1] and trxA [WP_062332170_1])